# Protein translocation > peroxisome > importomer translocation system

Organism: Phyllostachys edulis
Source: MapMan bin assignment (PLAZA 5.0)

Protein translocation > peroxisome > importomer translocation system > cargo-receptor system (3):
PH02Gene07546, PH02Gene45872, PH02Gene48868

Protein translocation > peroxisome > importomer translocation system > cargo-receptor docking complex (14):
PH02Gene50308, PH02Gene09642, PH02Gene03870, PH02Gene25842, PH02Gene08285, PH02Gene22273, PH02Gene25722, PH02Gene27590, PH02Gene15207, PH02Gene24961, PH02Gene23557, PH02Gene07410, PH02Gene19647, PH02Gene50309

Protein translocation > peroxisome > importomer translocation system > receptor monoubiquitination system (9):
- PH02Gene00345
- PH02Gene01876
- PH02Gene16941
- PH02Gene19210
- PH02Gene24002
- PH02Gene24059
- PH02Gene28828
- PH02Gene32104
- PH02Gene48419

Protein translocation > peroxisome > importomer translocation system > receptor polyubiquitination system (4):
PH02Gene10570, PH02Gene16511, PH02Gene18291, PH02Gene49960

Protein translocation > peroxisome > importomer translocation system > receptor export system (6):
PH02Gene01792, PH02Gene44382, PH02Gene02796, PH02Gene29755, PH02Gene22007, PH02Gene46425

Identifier: 23.4.1
Parent bin: Protein translocation > peroxisome
Child terms with annotated genes: Protein translocation > peroxisome > importomer translocation system > cargo-receptor system (3); Protein translocation > peroxisome > importomer translocation system > cargo-receptor docking complex (14); Protein translocation > peroxisome > importomer translocation system > receptor monoubiquitination system (9); Protein translocation > peroxisome > importomer translocation system > receptor polyubiquitination system (4); Protein translocation > peroxisome > importomer translocation system > receptor export system (6)
